Organism: Clupea harengus. Proteins placed by automatic annotation (unreviewed entries).

Sub-pathway: pyridoxine 5'-phosphate from D-erythrose 4-phosphate
Step 3 of 5: phosphoserine transaminase (EC 2.6.1.52). Genes: psat1 (A0A6P8FTZ0)
  O-phospho-L-serine + 2-oxoglutarate = 3-phosphooxypyruvate + L-glutamate [RHEA:14329]
  4-(phosphooxy)-L-threonine + 2-oxoglutarate = (R)-3-hydroxy-2-oxo-4-phosphooxybutanoate + L-glutamate [RHEA:16573]

Pathway: pyridoxine 5'-phosphate biosynthesis (cofactor biosynthesis) in Clupea harengus.
